Organism: Chlamydomonas reinhardtii
Source: MapMan bin assignment (PLAZA 5.0)

Genes assigned to this bin (2):
- CHLRE_02g143600v5 (uncharacterized protein)
- CHLRE_06g258100v5 (uncharacterized protein)

MapMan bin: RNA processing > messenger ribonucleoparticle (mRNP) export > TREX-2 mRNP trafficking complex > scaffold component GANP/SAC3
Identifier: 16.10.2.1
Parent bin: RNA processing > messenger ribonucleoparticle (mRNP) export > TREX-2 mRNP trafficking complex
